# Serratia ureilytica S07

Carbohydrate-active enzymes of this genome, by CAZy family (locus or protein name [GenBank protein]).
Taxonomy ID: 300181
Lineage: cellular organisms; Bacteria; Pseudomonadati; Pseudomonadota; Gammaproteobacteria; Enterobacterales; Yersiniaceae; Serratia
Glycoside Hydrolases (GH) in 34 proteins; GlycosylTransferases (GT) in 43 proteins; Carbohydrate Esterases (CE) in 2 proteins; Auxiliary Activitys (AA) in 1 proteins; Carbohydrate-Binding Modules (CBM) in 9 proteins

GH1
  AB3M73_01950 [XIF34708.1]
  AB3M73_03965 [XIF35038.1]
GH2
  AB3M73_09280 [XIF35925.1]
GH3
  AB3M73_13785 [XIF32744.1]
  AB3M73_07330 (BglX) [XIF35593.1]
  AB3M73_15360 (NagZ) [XIF33006.1]
GH4
  AB3M73_01465 [XIF34637.1]
GH8
  AB3M73_23230 (fragment) [XIF34315.1]
GH13
  AB3M73_21820 (TreC) [XIF34094.1]
GH18
  AB3M73_02015 [XIF34715.1]
  AB3M73_12020 [XIF32466.1]
GH18+CBM12
  AB3M73_06165 [XIF35401.1]
GH18+CBM5
  AB3M73_17280 [XIF33326.1]
GH19
  AB3M73_15075 [XIF32962.1]
  AB3M73_04725 [XIF35156.1]
GH23
  AB3M73_03725 [XIF36386.1]
  AB3M73_20965 (SltY) [XIF36618.1]
  AB3M73_03915 (MltC) [XIF35031.1]
  AB3M73_10990 [XIF36210.1]
GH23+CBM50+CBM50
  AB3M73_04290 (MltD) [XIF36400.1]
GH24
  AB3M73_06995 [XIF35530.1]
  AB3M73_04130 [XIF35061.1]
  AB3M73_21170 [XIF33982.1]
GH31
  AB3M73_17765 [XIF33408.1]
GH32
  AB3M73_10685 [XIF36162.1]
  AB3M73_03795 [XIF36388.1]
GH39
  AB3M73_08080 [XIF35722.1]
GH73
  AB3M73_14620 (FlgJ) [XIF32880.1]
GH77
  AB3M73_01255 (MalQ) [XIF34600.1]
GH102
  AB3M73_19065 (MltA) [XIF33633.1]
GH103
  AB3M73_13850 [XIF36537.1]
GH186
  AB3M73_15715 (MdoG) [XIF33067.1]
GT1
  AB3M73_20810 [XIF36614.1]
GT2
  AB3M73_08075 [XIF35721.1]
  AB3M73_09380 [XIF35941.1]
  AB3M73_11130 (ArnC) [XIF36226.1]
  AB3M73_00835 [XIF34541.1]
  AB3M73_08135 [XIF35729.1]
  AB3M73_14155 [XIF36542.1]
  AB3M73_13350 [XIF32673.1]
  AB3M73_14355 [XIF32834.1]
  AB3M73_08130 [XIF35728.1]
  AB3M73_15710 (MdoH) [XIF33066.1]
GT4
  AB3M73_08000 [XIF35711.1]
  AB3M73_08045 [XIF35717.1]
  AB3M73_14350 [XIF32833.1]
  AB3M73_00885 [XIF34551.1]
  AB3M73_08050 [XIF35718.1]
  AB3M73_00855 [XIF34545.1]
  AB3M73_00850 [XIF34544.1]
GT5
  AB3M73_01175 (GlgA) [XIF34585.1]
GT9
  AB3M73_00895 (RfaF) [XIF34553.1]
  AB3M73_00890 (RfaC) [XIF34552.1]
  AB3M73_05865 (RfaQ) [XIF35352.1]
  AB3M73_00870 [XIF34548.1]
  AB3M73_00845 [XIF34543.1]
  AB3M73_00860 (RfaQ) [XIF34546.1]
GT19
  AB3M73_18890 (LpxB) [XIF33599.1]
GT26
  AB3M73_23340 (WecG) [XIF34336.1]
GT28
  AB3M73_20535 (MurG) [XIF33872.1]
GT30
  AB3M73_00840 (WaaA) [XIF34542.1]
GT35
  AB3M73_01180 (GlgP) [XIF34586.1]
  AB3M73_01250 (MalP) [XIF34599.1]
GT44
  AB3M73_13640 (fragment) [XIF32722.1]
GT51
  AB3M73_19800 (MrcB) [XIF33750.1]
  AB3M73_03275 (MtgA) [XIF34926.1]
  AB3M73_01375 (MrcA) [XIF34620.1]
  AB3M73_18990 (PbpC) [XIF33618.1]
GT56
  AB3M73_23330 [XIF34334.1]
GT83
  AB3M73_11145 (ArnT) [XIF36228.1]
GT119
  AB3M73_06020 (MrdB) [XIF35378.1]
  AB3M73_20540 (FtsW) [XIF33873.1]
GT120
  AB3M73_23335 (WzyE) [XIF34335.1]
GT121
  AB3M73_00880 [XIF34550.1]
GTnc
  AB3M73_13345 [XIF32672.1]
CE9
  AB3M73_06180 (NagA) [XIF35404.1]
CE11
  AB3M73_20505 (LpxC) [XIF33867.1]
AA10
  AB3M73_17300 [XIF33327.1]
CBM34+GH13
  AB3M73_05210 (MalZ) [XIF35241.1]
CBM48+GH13
  AB3M73_01165 (GlgX) [XIF34583.1]
CBM50
  AB3M73_14330 (LysM) [XIF32832.1]
  AB3M73_20210 (NlpD) [XIF33810.1]
  AB3M73_13950 (MepM) [XIF32770.1]
CBM50+CBM50
  AB3M73_22295 (AmiB) [XIF36635.1]